Tricarboxylic acid cycle in Solanum tuberosum

Class: Carbohydrate metabolism. Proteins placed by automatic annotation (unreviewed entries).

Sub-pathway: succinate from succinyl-CoA (ligase route)
Step 1 of 1: succinate--CoA ligase (ADP-forming) (EC 6.2.1.5). Genes: LOC102590419 (M1BCU6), LOC102577781 (M1BSG4), Q2PYW7, Q307Y1
  succinate + ATP + CoA = succinyl-CoA + ADP + phosphate [RHEA:17661]

Sub-pathway: fumarate from succinate (eukaryal route)
Step 1 of 1: succinate dehydrogenase (EC 1.3.5.1). Genes: LOC102589264 (M1AY79), LOC102604123 (M1B744), PGSC0003DMG400020612 (M1BUF6), PGSC0003DMG400036514 (M1DCU3)
  a quinone + succinate = fumarate + a quinol [RHEA:40523]

Not placed at a step:
Other members. Genes: PGSC0003DMG400024973 (M1CC30), Q3HRW0
